One subsystem of AGORA2 Microbacterium oleivorans NBRC 103075, a genome-scale metabolic model of Microbacterium oleivorans NBRC 103075, version 2.01: 3 reactions and 1 gene.
Reactions are grouped by the subsystem they have in other AGORA2 strains.

1. salicylate,NADH:oxygen oxidoreductase, EC 1.14.13.1
   4-Hydroxymethylsalicylate + 2 H+ + NADH + O2 => 4-Hydroxymethylcatechol + CO2 + H2O + NAD+  (cytoplasm)
   Genes: g.241914.CDS.1959

2. salicylate,NADH:oxygen oxidoreductase, EC 1.14.13.1
   2 H+ + m-Cresotic acid + NADH + O2 => 4-Methylcatechol + CO2 + H2O + NAD+  (cytoplasm)
   Genes: g.241914.CDS.1959

3. salicylate,NADH:oxygen oxidoreductase, EC 1.14.13.1
   3-Methylsalicylate + 2 H+ + NADH + O2 => 3-Methylcatechol + CO2 + H2O + NAD+  (cytoplasm)
   Genes: g.241914.CDS.1959

Subsystem: Naphthalene degradation